L-proline degradation into L-glutamate in [Bacillus] enclensis

Class: Amino-acid degradation. Proteins placed by automatic annotation (unreviewed entries).

Sub-pathway: L-glutamate from L-proline
Step 1 of 2: proline dehydrogenase (EC 1.5.5.2). Genes: GA0061094_4031 (A0A0V8H8K3), GA0061094_0277 (A0A0V8HQU6)
  L-proline + a quinone = (S)-1-pyrroline-5-carboxylate + a quinol + H(+) [RHEA:23784]
Step 2 of 2: L-glutamate gamma-semialdehyde dehydrogenase (EC 1.2.1.88). Genes: GA0061094_0278 (A0A0V8HQ50)
  L-glutamate 5-semialdehyde + NAD(+) + H2O = L-glutamate + NADH + 2 H(+) [RHEA:30235]
